Carbon fixation pathways in prokaryotes - Serratia ureilytica
KEGG pathway suri00720
Organism: Serratia ureilytica (Prokaryotes > Bacteria > Enterobacteria > Serratia)
Genes are placed on KEGG's reference pathway by orthology. The organism may not use every step.
Class: Metabolism > Energy metabolism

Carbon fixation is an important pathway for autotrophs living in various environments. Plants and cyanobacteria fix CO2 as organic compounds using solar energy mainly by the reductive pentose phosphate cycle (also called Calvin cycle, Calvin-Benson cycle, or Calvin-Benson-Bassham cycle). There are, at least, five additional carbon fixation pathways known to exist in autotrophic bacteria and archaea, which differ in reducing compounds, energy source, and oxygen sensitivity of enzymes. (i) The reductive citric acid cycle (Arnon-Buchanan cycle) is found in microaerophiles and anaerobes, such as green sulfur bacteria. In one complete turn of this cycle, four molecules of CO2 are fixed by the enzymes that are sensitive to oxygen, resulting in the production of one molecule of oxaloacetate, which is itself an intermediate of the cycle. (ii) The reductive acetyl-CoA pathway (Wood-Ljungdahl pathway) is found in strictly anaerobic bacteria and archaea (Proteobacteria, Planctomycetes, Spirochaetes, and Euryarchaeota), some of which are methane-forming. A bifunctional enzyme, carbon monoxide dehydrogenase/acetyl-CoA synthase, catalyzes the reactions from CO2 to CO and from CO2 to a methyl group, and then to generate acetyl-CoA. (iii) The 3-hydroxypropionate bicycle is found in some green non-sulphur bacteria of the family Chloroflexaceae. In one complete turn of this bicycle, three molecules of bicarbonate are converted into one molecule of pyruvate. In addition, this bicycle provides the secondary benefit of useful intermediates for biosynthesis: acetyl-CoA, glyoxylate, and succinyl-CoA. (iv) The hydroxypropionate-hydroxybutyrate cycle is found in aerobic Crenarchaeota, Acidianus, Metallosphaera, and Sulfolobales. Some of the intermediates and the carboxylation reactions are the same as in the 3-hydroxypropionate bicycle. One complete turn of this cycle generates two molecules of acetyl-CoA, one of which is reutilized in the the cycle and the other is removed for cell material biosynthesis. (v) The dicarboxylate-hydroxybutyrate cycle was named after its intermediates: succinate (a kind of dicarboxylate) and hydroxybutyrate. This cycle has been found only in Ignicoccus hospitals, a strictly anaerobic hyperthermophilic archaea. Recent genome study suggests that this cycle may exist in Desulfurococcales (to which Ignicoccus belongs) and Thermoproteales (a taxon close to the origin of archaea). The first half of the cycle, from acetyl-CoA to succinate-CoA, corresponds to the reductive citric acid cycle and the latter half of the cycle, from succinate-CoA to two molecules of acetyl-CoA, corresponds to the hydroxypropionate-hydroxybutyrate cycle.

Phosphate acetyltransferase-acetate kinase pathway, acetyl-CoA => acetate (module M00579, complete in this genome):
Step 1: Acetyl-CoA <=> Acetyl phosphate. Acetyl-CoA + Orthophosphate <=> CoA + Acetyl phosphate (R00230, EC 2.3.1.8). Catalysed by phosphate acetyltransferase: pta (J0X03_06920).
Step 2: Acetyl phosphate <=> Acetate. ATP + Acetate <=> ADP + Acetyl phosphate (R00315, EC 2.7.2.1). Catalysed by acetate kinase: ackA (J0X03_06925).

Reductive citrate cycle (Arnon-Buchanan cycle) (module M00173, partly present):
Step 1: Acetyl-CoA => Pyruvate. 2 Reduced ferredoxin + Acetyl-CoA + CO2 + 2 H+ <=> 2 Oxidized ferredoxin + Pyruvate + CoA (R01196, EC 1.2.7.1). Catalysed by pyruvate-ferredoxin/flavodoxin oxidoreductase: nifJ (J0X03_10980). Alternatively: Pyruvate + CoA + Oxidized flavodoxin <=> Acetyl-CoA + CO2 + Reduced flavodoxin (R10866, EC 1.2.8.1). Catalysed by pyruvate-ferredoxin/flavodoxin oxidoreductase: nifJ.
Step 2: Pyruvate => Phosphoenolpyruvate. ATP + Pyruvate + H2O <=> AMP + Phosphoenolpyruvate + Orthophosphate (R00199, EC 2.7.9.2). Catalysed by pyruvate, water dikinase: ppsA (J0X03_13005).
Step 3: Phosphoenolpyruvate => Oxaloacetate. Orthophosphate + Oxaloacetate <=> H2O + Phosphoenolpyruvate + CO2 (R00345, EC 4.1.1.31). Catalysed by phosphoenolpyruvate carboxylase: ppc (J0X03_00450).
Step 4: Oxaloacetate => (S)-Malate. (S)-Malate + NAD+ <=> Oxaloacetate + NADH + H+ (R00342, EC 1.1.1.37). Catalysed by malate dehydrogenase: mdh (J0X03_21925).
Step 5: (S)-Malate <=> Fumarate. (S)-Malate <=> Fumarate + H2O (R01082, EC 4.2.1.2). Catalysed by fumarate hydratase, class I: J0X03_03280; fumarate hydratase, class II: fumC (J0X03_12545).
Step 6: Fumarate <=> Succinate. Quinone + Succinate <=> Hydroquinone + Fumarate (R02164, EC 1.3.5.1). Catalysed by succinate dehydrogenase flavoprotein subunit: sdhA (J0X03_17690); succinate dehydrogenase iron-sulfur subunit: J0X03_17685; succinate dehydrogenase cytochrome b subunit: sdhC (J0X03_17700); succinate dehydrogenase membrane anchor subunit: sdhD (J0X03_17695); succinate dehydrogenase flavoprotein subunit: frdA (J0X03_22200); succinate dehydrogenase iron-sulfur subunit: J0X03_22205; succinate dehydrogenase subunit C: frdC (J0X03_22210); succinate dehydrogenase subunit D: frdD (J0X03_22215).
Step 7: Succinate => Succinyl-CoA. ATP + Succinate + CoA <=> ADP + Orthophosphate + Succinyl-CoA (R00405, EC 6.2.1.5). Catalysed by succinyl-CoA synthetase alpha subunit: sucD (J0X03_17665); succinyl-CoA synthetase beta subunit: sucC (J0X03_17670).
Step 8: Succinyl-CoA => 2-Oxoglutarate. Reaction R01197. No gene is listed for this step.
Step 9: 2-Oxoglutarate => Isocitrate. Isocitrate + NADP+ <=> 2-Oxoglutarate + CO2 + NADPH + H+ (R00267, EC 1.1.1.42). Catalysed by isocitrate dehydrogenase: icd (J0X03_13725).
Step 10: Isocitrate => cis-Aconitate. Isocitrate <=> cis-Aconitate + H2O (R01900, EC 4.2.1.3). Catalysed by aconitate hydratase: acnA (J0X03_10635); aconitate hydratase 2 / 2-methylisocitrate dehydratase: acnB (J0X03_03340).
Step 11: cis-Aconitate => Citrate. Citrate <=> cis-Aconitate + H2O (R01325, EC 4.2.1.3). Catalysed by aconitate hydratase: acnA; aconitate hydratase 2 / 2-methylisocitrate dehydratase: acnB.
Step 12: Citrate => (3S)-Citryl-CoA. Reaction R01322. No gene is listed for this step.
Step 13: (3S)-Citryl-CoA => Oxaloacetate + Acetyl-CoA. Reaction R00354. No gene is listed for this step.

Further reactions:
* Acetyl-CoA => Malonyl-CoA. ATP + Acetyl-CoA + HCO3- <=> ADP + Orthophosphate + Malonyl-CoA (R00742, EC 6.4.1.2). Catalysed by acetyl-CoA carboxylase, biotin carboxylase subunit: accC (J0X03_02200); acetyl-CoA carboxylase carboxyl transferase subunit alpha: accA (J0X03_04530); acetyl-CoA carboxylase carboxyl transferase subunit beta: accD (J0X03_06805); acetyl-CoA carboxylase biotin carboxyl carrier protein: accB (J0X03_02205).
* Acetoacetyl-CoA => Acetyl-CoA. 2 Acetyl-CoA <=> CoA + Acetoacetyl-CoA (R00238, EC 2.3.1.9). Catalysed by acetyl-CoA C-acetyltransferase: J0X03_21270.
* 10-Formyltetrahydrofolate => 5,10-Methenyltetrahydrofolate. 5,10-Methenyltetrahydrofolate + H2O <=> 10-Formyltetrahydrofolate + H+ (R01655, EC 3.5.4.9). Catalysed by methylenetetrahydrofolate dehydrogenase (NADP+) / methenyltetrahydrofolate cyclohydrolase: folD (J0X03_18175).
* 5,10-Methenyltetrahydrofolate => 5,10-Methylenetetrahydrofolate. 5,10-Methylenetetrahydrofolate + NADP+ <=> 5,10-Methenyltetrahydrofolate + NADPH (R01220, EC 1.5.1.5). Catalysed by methylenetetrahydrofolate dehydrogenase (NADP+) / methenyltetrahydrofolate cyclohydrolase: folD.
* 5,10-Methylenetetrahydrofolate => 5-Methyltetrahydrofolate. 5-Methyltetrahydrofolate + NAD+ <=> 5,10-Methylenetetrahydrofolate + NADH + H+ (R07168, EC 1.5.1.54). Catalysed by methylenetetrahydrofolate reductase (NADH): metF (J0X03_00445).
* Acetate => Acetyl-CoA. ATP + Acetate + CoA <=> AMP + Diphosphate + Acetyl-CoA (R00235, EC 6.2.1.1). Catalysed by acetyl-CoA synthetase: acs (J0X03_22475).

Modules complete in this genome:
* Phosphate acetyltransferase-acetate kinase pathway, acetyl-CoA => acetate (M00579)
